L-lysine biosynthesis via DAP pathway in Ramlibacter rhizophilus

Class: Amino-acid biosynthesis. Proteins placed by automatic annotation (unreviewed entries).

Sub-pathway: (S)-tetrahydrodipicolinate from L-aspartate
Step 1 of 4: aspartate kinase (EC 2.7.2.4). Genes: EZ242_02675 (A0A4Z0C175)
  L-aspartate + ATP = 4-phospho-L-aspartate + ADP [RHEA:23776]
Step 2 of 4: aspartate-semialdehyde dehydrogenase (EC 1.2.1.11). Genes: asd (EZ242_20895, A0A4Z0BFE4)
  L-aspartate 4-semialdehyde + phosphate + NADP(+) = 4-phospho-L-aspartate + NADPH + H(+) [RHEA:24284]
Step 3 of 4: 4-hydroxy-tetrahydrodipicolinate synthase (EC 4.3.3.7). Genes: dapA (EZ242_18845, A0A4Z0BE45)
  L-aspartate 4-semialdehyde + pyruvate = (2S,4S)-4-hydroxy-2,3,4,5-tetrahydrodipicolinate + H2O + H(+) [RHEA:34171]
Step 4 of 4: 4-hydroxy-tetrahydrodipicolinate reductase (EC 1.17.1.8). Genes: dapB (EZ242_16710, A0A4Z0BJL2)
  (S)-2,3,4,5-tetrahydrodipicolinate + NAD(+) + H2O = (2S,4S)-4-hydroxy-2,3,4,5-tetrahydrodipicolinate + NADH + H(+) [RHEA:35323]
  (S)-2,3,4,5-tetrahydrodipicolinate + NADP(+) + H2O = (2S,4S)-4-hydroxy-2,3,4,5-tetrahydrodipicolinate + NADPH + H(+) [RHEA:35331]

Sub-pathway: LL-2,6-diaminopimelate from (S)-tetrahydrodipicolinate (succinylase route)
Step 1 of 3: 2,3,4,5-tetrahydropyridine-2,6-dicarboxylate N-succinyltransferase (EC 2.3.1.117). Genes: dapD (EZ242_03675, A0A4Z0BZY1)
  (S)-2,3,4,5-tetrahydrodipicolinate + succinyl-CoA + H2O = (S)-2-succinylamino-6-oxoheptanedioate + CoA [RHEA:17325]
Step 3 of 3: succinyl-diaminopimelate desuccinylase (EC 3.5.1.18). Genes: dapE (EZ242_03665, A0A4Z0C1Z3)
  N-succinyl-(2S,6S)-2,6-diaminopimelate + H2O = (2S,6S)-2,6-diaminopimelate + succinate [RHEA:22608]

Sub-pathway: DL-2,6-diaminopimelate from LL-2,6-diaminopimelate
Step 1 of 1: diaminopimelate epimerase (EC 5.1.1.7). Genes: dapF (EZ242_11260, A0A4Z0BNT9)
  (2S,6S)-2,6-diaminopimelate = meso-2,6-diaminopimelate [RHEA:15393]

Sub-pathway: L-lysine from DL-2,6-diaminopimelate
Step 1 of 1: diaminopimelate decarboxylase (EC 4.1.1.20). Genes: lysA (EZ242_10625, A0A4Z0BMW0)
  meso-2,6-diaminopimelate + H(+) = L-lysine + CO2 [RHEA:15101]
